Pathway: Cysteine and methionine metabolism - Janibacter alittae
KEGG pathway jai00270
Organism: Janibacter alittae (Prokaryotes > Bacteria > Actinomycetota > Janibacter)
The steps and any description are KEGG's general ones. This genome's genes are matched to them by orthology.
Only part of this genome's gene assignments is listed here.
Class: Metabolism > Amino acid metabolism

Cysteine and methionine are sulfur-containing amino acids. Cysteine is synthesized from serine through different pathways in different organism groups. In bacteria and plants, cysteine is converted from serine (via acetylserine) by transfer of hydrogen sulfide. In animals, methionine-derived homocysteine is used as sulfur source and its condensation product with serine (cystathionine) is converted to cysteine. Cysteine is metabolized to pyruvate in multiple routes. Methionine is an essential amino acid, which animals cannot synthesize. In bacteria and plants, methionine is synthesized from aspartate. S-Adenosylmethionine (SAM), synthesized from methionine and ATP, is a methyl group donor in many important transfer reactions including DNA methylation for regulation of gene expression. SAM may also be used to regenerate methionine in the methionine salvage pathway.

Methionine degradation (module M00035, partly present):
Step 1: L-Methionine => S-Adenosyl-L-methionine. Orthophosphate + Diphosphate + S-Adenosyl-L-methionine <=> ATP + L-Methionine + H2O (R00177, EC 2.5.1.6). Catalysed by S-adenosylmethionine synthetase: metK (V1351_08940).
Step 2: S-Adenosyl-L-methionine => S-Adenosyl-L-homocysteine. Reaction R04858.
Step 3: S-Adenosyl-L-homocysteine => L-Homocysteine. S-Adenosyl-L-homocysteine + H2O <=> Adenosine + L-Homocysteine (R00192, EC 3.13.2.1). Catalysed by adenosylhomocysteinase: ahcY (V1351_11405).
Step 4: L-Serine + L-Homocysteine => L-Cystathionine. Reaction R01290.

Further reactions:
* 5'-Methylthioadenosine => S-Methyl-5-thio-D-ribose 1-phosphate. 5'-Methylthioadenosine + Orthophosphate <=> Adenine + S-Methyl-5-thio-D-ribose 1-phosphate (R01402, EC 2.4.2.28). Catalysed by purine-nucleoside/S-methyl-5'-thioadenosine phosphorylase / adenosine deaminase: pgeF (V1351_05835).
* L-Aspartate => 4-Phospho-L-aspartate. ATP + L-Aspartate <=> ADP + 4-Phospho-L-aspartate (R00480, EC 2.7.2.4). Catalysed by aspartate kinase: V1351_13295.
* L-Homoserine => O-Phospho-L-homoserine. ATP + L-Homoserine <=> ADP + O-Phospho-L-homoserine (R01771, EC 2.7.1.39). Catalysed by homoserine kinase: thrB (V1351_04205).
* L-Cystathionine => L-Homocysteine. L-Cystathionine + H2O <=> L-Homocysteine + Ammonia + Pyruvate (R01286, EC 4.4.1.13). Catalysed by cysteine-S-conjugate beta-lyase: V1351_08000.
* L-Homocysteine => L-Methionine. 5-Methyltetrahydrofolate + L-Homocysteine <=> Tetrahydrofolate + L-Methionine (R00946, EC 2.1.1.13). Catalysed by 5-methyltetrahydrofolate--homocysteine methyltransferase: metH (V1351_08295).
* L-Serine <=> O-Acetyl-L-serine. L-Serine + Acetyl-CoA <=> O-Acetyl-L-serine + CoA (R00586, EC 2.3.1.30). Catalysed by serine O-acetyltransferase: cysE (V1351_13565).
* L-Cysteine <=> Pyruvate. L-Cysteine + H2O <=> Hydrogen sulfide + Pyruvate + Ammonia (R00782, EC 4.4.1.13). Catalysed by cysteine-S-conjugate beta-lyase: V1351_08000.
* L-Cystine => Thiocysteine. L-Cystine + H2O <=> Pyruvate + Ammonia + Thiocysteine (R02408, EC 4.4.1.13). Catalysed by cysteine-S-conjugate beta-lyase: V1351_08000.
* O-Phospho-L-serine <=> 3-Phosphonooxypyruvate. O-Phospho-L-serine + 2-Oxoglutarate <=> 3-Phosphonooxypyruvate + L-Glutamate (R04173, EC 2.6.1.52). Catalysed by phosphoserine aminotransferase: serC (V1351_01660).
* 3-Phosphonooxypyruvate <=> 3-Phospho-D-glycerate. 3-Phospho-D-glycerate + NAD+ <=> 3-Phosphonooxypyruvate + NADH + H+ (R01513, EC 1.1.1.95). Catalysed by D-3-phosphoglycerate dehydrogenase / 2-oxoglutarate reductase: serA (V1351_12125).

Modules complete in this genome:
* Cysteine biosynthesis, serine => cysteine (M00021)
